EMBL GEMs Peptoniphilus urinimassiliensis Marseille P3195: Transport, extracellular
Organism: Peptoniphilus urinimassiliensis Marseille P3195
30 reactions and 10 genes.
The model file names no subsystems; reactions are grouped by the subsystem or pathway that their identifiers have in BiGG, VMH, KEGG or MetaCyc, so a group may be only a fragment of its pathway.

reaction | equation | compartment | EC | gene rule | PMID
4 aminobutyrate reversible transport in via proton symport | 4-Aminobutanoate [extracellular space] + H+ [extracellular space] <-> 4-Aminobutanoate [cytosol] + H+ [cytosol] | several | - | - | -
Acetaldehyde reversible transport | Acetaldehyde [extracellular space] <-> Acetaldehyde [cytosol] | several | - | none (spontaneous) | -
Acetate reversible transport via proton symport | Acetate [extracellular space] + H+ [extracellular space] <-> Acetate [cytosol] + H+ [cytosol] | several | - | - | -
L alanine reversible transport via proton symport | L-Alanine [extracellular space] + H+ [extracellular space] <-> L-Alanine [cytosol] + H+ [cytosol] | several | - | WP_077074395.1 or WP_077074913.1 | -
Alanine-Sodium symporter | L-Alanine [extracellular space] + Sodium [extracellular space] -> L-Alanine [cytosol] + Sodium [cytosol] | several | - | WP_077074913.1 | -
Butyrate transport via proton symport, reversible | Butyrate (n-C4:0) [extracellular space] + H+ [extracellular space] <-> Butyrate (n-C4:0) [cytosol] + H+ [cytosol] | several | - | - | -
Benzoate transport (diffusion) | Benzoate [extracellular space] <-> Benzoate [cytosol] | several | - | none (spontaneous) | -
Lysine/Cadaverine antiporter | 1,5-Diaminopentane [cytosol] + H+ [extracellular space] + L-Lysine [extracellular space] -> H+ [cytosol] + L-Lysine [cytosol] + 1,5-Diaminopentane [extracellular space] | several | - | - | -
Choline transport via proton symport | Choline [extracellular space] + H+ [extracellular space] <-> Choline [cytosol] + H+ [cytosol] | several | - | - | -
CO2 transporter via diffusion | CO2 [extracellular space] <-> CO2 [cytosol] | several | - | none (spontaneous) | -
M-diaminopimelic acid ABC transport | ATP [cytosol] + H2O [cytosol] + Meso-2,6-Diaminoheptanedioate [extracellular space] -> Meso-2,6-Diaminoheptanedioate [cytosol] + ADP [cytosol] + H+ [cytosol] + Phosphate [cytosol] | several | - | - | -
Formate transport via diffusion | Formate [extracellular space] <-> Formate [cytosol] | several | - | - | -
Glyceraldehyde facilitated diffusion | D-Glyceraldehyde [extracellular space] <-> D-Glyceraldehyde [cytosol] | several | - | WP_083703461.1 | -
Glycolate transport via proton symport, reversible | Glycolate [extracellular space] + H+ [extracellular space] <-> Glycolate [cytosol] + H+ [cytosol] | several | - | - | -
Glycerol transport via channel | Glycerol [cytosol] <-> Glycerol [extracellular space] | several | - | WP_083703461.1 | -
Glycine reversible transport via proton symport | Glycine [extracellular space] + H+ [extracellular space] <-> Glycine [cytosol] + H+ [cytosol] | several | - | WP_077074913.1 | -
Guanine reversible transport via proton symport | Guanine [extracellular space] + H+ [extracellular space] -> Guanine [cytosol] + H+ [cytosol] | several | - | WP_077075505.1 | -
H2O transport via diffusion | H2O [extracellular space] <-> H2O [cytosol] | several | - | none (spontaneous) | -
H2St | Hydrogen sulfide [extracellular space] <-> Hydrogen sulfide [cytosol] | several | - | none (spontaneous) | -
Hypoxanthine reversible transport via proton symport | H+ [extracellular space] + Hypoxanthine [extracellular space] -> H+ [cytosol] + Hypoxanthine [cytosol] | several | - | WP_077075505.1 | -
Potassium reversible transport  via proton symport | H+ [extracellular space] + Potassium [extracellular space] -> H+ [cytosol] + Potassium [cytosol] | several | - | WP_077075286.1 or (WP_077075286.1 and WP_083703489.1) | -
Sodium proton antiporter  HNA is 11 | Sodium [cytosol] + H+ [extracellular space] -> H+ [cytosol] + Sodium [extracellular space] | several | - | WP_077074528.1 or WP_077075037.1 or WP_077075500.1 | -
Ammonia reversible transport | Ammonium [extracellular space] <-> Ammonium [cytosol] | several | - | none (spontaneous) | -
NMN transport via NMN glycohydrolase | H2O [cytosol] + NMN [extracellular space] -> H+ [cytosol] + Nicotinamide [cytosol] + Alpha-D-Ribose 5-phosphate [cytosol] | several | 3.2.2.14 | - | -
O2 transport  diffusion | O2 [extracellular space] <-> O2 [cytosol] | several | - | none (spontaneous) | -
Phosphate reversible transport via symport | H+ [extracellular space] + Phosphate [extracellular space] <-> H+ [cytosol] + Phosphate [cytosol] | several | - | WP_077075010.1 | -
Pantothenate reversible transport via proton symport | H+ [extracellular space] + (R)-Pantothenate [extracellular space] <-> H+ [cytosol] + (R)-Pantothenate [cytosol] | several | - | - | -
Urea transport via facilitate diffusion | Urea [extracellular space] <-> Urea [cytosol] | several | - | WP_083703461.1 | -
Orntithine reversible transport in via proton symport | H+ [extracellular space] + Ornithine [extracellular space] -> H+ [cytosol] + Ornithine [cytosol] | several | - | - | -
Putrescine/ornithine antiporter | Ornithine [cytosol] + Putrescine [extracellular space] <-> Putrescine [cytosol] + Ornithine [extracellular space] | several | - | - | -

Genes: WP_077074395.1, WP_077074913.1, WP_083703461.1, WP_077075505.1, WP_077075286.1, WP_083703489.1, WP_077074528.1, WP_077075037.1, WP_077075500.1, WP_077075010.1